Organism: Pseudomonas kribbensis. Proteins placed by automatic annotation (unreviewed entries).

Sub-pathway: S-adenosyl-L-methionine from L-methionine
Step 1 of 1: methionine adenosyltransferase (EC 2.5.1.6). Genes: metK (DLD99_26845, A0A345RXC3)
  L-methionine + ATP + H2O = S-adenosyl-L-methionine + phosphate + diphosphate [RHEA:21080]

Pathway: S-adenosyl-L-methionine biosynthesis (amino-acid biosynthesis) in Pseudomonas kribbensis.
